MapMan bin: Cell cycle organisation > DNA replication > telomere replication > telomerase ribonucleoprotein complex > associated TERT:POT-interacting component ARM
Species: Setaria italica
Database: MapMan bin assignment (PLAZA 5.0)
Identifier: 13.2.5.1.3
Parent bin: Cell cycle organisation > DNA replication > telomere replication > telomerase ribonucleoprotein complex

Genes assigned to this bin (1):
- Seita.1G328700
